D-Amino acid metabolism - Leptospira mgodei
KEGG pathway lmgo00470
Organism: Leptospira mgodei (Prokaryotes > Bacteria > Spirochaetota > Leptospira)
The steps and any description are KEGG's general ones. This genome's genes are matched to them by orthology.
Only part of this genome's gene assignments is listed here.
Class: Metabolism > Metabolism of other amino acids

## Reactions
- L-Alanine <=> D-Alanine (R00401, EC 5.1.1.1). Catalysed by alanine racemase: alr (AB3N62_18280).
- D-Alanine => D-Alanyl-D-alanine. ATP + 2 D-Alanine <=> ADP + Orthophosphate + D-Alanyl-D-alanine (R01150, EC 6.3.2.4). Catalysed by D-alanine-D-alanine ligase: AB3N62_09110.
- D-Glutamine => D-Glutamate. D-Glutamine + H2O <=> D-Glutamate + Ammonia (R01579, EC 3.5.1.2). Catalysed by phosphoribosylformylglycinamidine synthase subunit PurQ / glutaminase: purQ (AB3N62_09395).
- D-Glutamate => UDP-N-acetylmuramoyl-L-alanyl-D-glutamate. ATP + UDP-N-acetylmuramoyl-L-alanine + D-Glutamate <=> ADP + Orthophosphate + UDP-N-acetylmuramoyl-L-alanyl-D-glutamate (R02783, EC 6.3.2.9). Catalysed by UDP-N-acetylmuramoylalanine--D-glutamate ligase: murD (AB3N62_05810).
- L-Glutamate <=> D-Glutamate (R00260, EC 5.1.1.3). Catalysed by glutamate racemase: murI (AB3N62_04380).
- LL-2,6-Diaminoheptanedioate <=> meso-2,6-Diaminoheptanedioate (R02735, EC 5.1.1.7). Catalysed by diaminopimelate epimerase: dapF (AB3N62_02735).
